cholesterol degradation to androstenedione I (cholesterol oxidase) in Hypericibacter adhaerens
Subsystem of Hypericibacter-adhaerens (paromita98/RECONSTRUCTION-OF-GENOME-SCALE-METABOLIC-MODEL), a genome-scale metabolic model of Hypericibacter adhaerens. It holds 41 reactions and 6 genes.

reaction | equation | compartment | EC | gene rule | PMID
rxn00598_c0: Succinyl-CoA:acetyl-CoA C-acyltransferase | CoA + 3-Oxoadipyl-CoA -> Acetyl-CoA + Succinyl-CoA | cytosol | 2.3.1.9, 2.3.1.16 | NZ_CP042582_1_4502391_4503671 or NZ_CP042582_1_4973085_4971922 | -
rxn00676_c0: acetyl-CoA:propanoyl-CoA 2-C-acetyltransferase | Acetyl-CoA + Propionyl-CoA <-> CoA + 2-Methylacetoacetyl-CoA | cytosol | 2.3.1.9, 2.3.1.16 | NZ_CP042582_1_4502391_4503671 or NZ_CP042582_1_4973085_4971922 | -
rxn00874_c0: butanoyl-CoA:acetyl-CoA C-butanoyltransferase | Acetyl-CoA + Butyryl-CoA <-> CoA + 3-Oxohexanoyl-CoA | cytosol | 2.3.1.9, 2.3.1.16 | NZ_CP042582_1_4502391_4503671 or NZ_CP042582_1_4973085_4971922 | -
rxn03249_c0: (S)-Hydroxyhexanoyl-CoA:NAD+ oxidoreductase | NAD + (S)-Hydroxyhexanoyl-CoA <-> H+ + NADH + 3-Oxohexanoyl-CoA | cytosol | 1.1.1.35 | NZ_CP042582_1_2038860_2039690 or NZ_CP042582_1_4930486_4931340 | -
rxn02680_c0: Octanoyl-CoA:acetyl-CoA C-acyltransferase | Acetyl-CoA + Octanoyl-CoA <-> CoA + 3-Oxodecanoyl-CoA | cytosol | 2.3.1.9, 2.3.1.16 | NZ_CP042582_1_4502391_4503671 or NZ_CP042582_1_4973085_4971922 | -
rxn03244_c0: (S)-Hydroxydecanoyl-CoA:NAD+ oxidoreductase | NAD + (S)-Hydroxydecanoyl-CoA <-> H+ + NADH + 3-Oxodecanoyl-CoA | cytosol | 1.1.1.35 | NZ_CP042582_1_2038860_2039690 or NZ_CP042582_1_4930486_4931340 | -
rxn02804_c0: myristoyl-CoA:acetylCoA C-myristoyltransferase | Acetyl-CoA + Myristoyl-CoA <-> CoA + 3-Oxopalmitoyl-CoA | cytosol | 2.3.1.9, 2.3.1.16 | NZ_CP042582_1_4502391_4503671 or NZ_CP042582_1_4973085_4971922 | -
rxn03239_c0: (S)-3-Hydroxyhexadecanoyl-CoA:NAD+ oxidoreductase | NAD + (S)-3-Hydroxyhexadecanoyl-CoA <-> H+ + NADH + 3-Oxopalmitoyl-CoA | cytosol | 1.1.1.35 | NZ_CP042582_1_2038860_2039690 or NZ_CP042582_1_4930486_4931340 | -
rxn03243_c0: Decanoyl-CoA:acetyl-CoA C-acyltransferase | Acetyl-CoA + Decanoyl-CoA <-> CoA + 3-Oxododecanoyl-CoA | cytosol | 2.3.1.9, 2.3.1.16 | NZ_CP042582_1_4502391_4503671 or NZ_CP042582_1_4973085_4971922 | -
rxn03242_c0: (S)-3-Hydroxydodecanoyl-CoA:NAD+ oxidoreductase | NAD + (S)-3-Hydroxydodecanoyl-CoA <-> H+ + NADH + 3-Oxododecanoyl-CoA | cytosol | 1.1.1.35 | NZ_CP042582_1_2038860_2039690 or NZ_CP042582_1_4930486_4931340 | -
rxn03248_c0: Hexanoyl-CoA:acetyl-CoA C-acyltransferase | Acetyl-CoA + Hexanoyl-CoA <-> CoA + 3-Oxooctanoyl-CoA | cytosol | 2.3.1.9, 2.3.1.16 | NZ_CP042582_1_4502391_4503671 or NZ_CP042582_1_4973085_4971922 | -
rxn03246_c0: (S)-Hydroxyoctanoyl-CoA:NAD+ oxidoreductase | NAD + (S)-Hydroxyoctanoyl-CoA <-> H+ + NADH + 3-Oxooctanoyl-CoA | cytosol | 1.1.1.35 | NZ_CP042582_1_2038860_2039690 or NZ_CP042582_1_4930486_4931340 | -
rxn03796_c0: rxn03796 | CoA + Benzoyl acetyl-CoA <-> H+ + Acetyl-CoA + Benzoyl-CoA | cytosol | 2.3.1.9, 2.3.1.16 | NZ_CP042582_1_4502391_4503671 or NZ_CP042582_1_4973085_4971922 | -
rxn05831_c0: Acyl-CoA:acetyl-CoA C-acyltransferase | Acetyl-CoA + Acyl-CoA <-> CoA + 3-Oxoacyl-CoA | cytosol | 2.3.1.9, 2.3.1.16 | NZ_CP042582_1_4502391_4503671 or NZ_CP042582_1_4973085_4971922 | -
rxn06037_c0: (3S)-3-Hydroxyacyl-CoA:NAD+ oxidoreductase | NAD + (S)-3-Hydroxyacyl-CoA <-> H+ + NADH + 3-Oxoacyl-CoA | cytosol | 1.1.1.35 | NZ_CP042582_1_2038860_2039690 or NZ_CP042582_1_4930486_4931340 | -
rxn06510_c0: Lauroyl-CoA:acetyl-CoA C-acyltransferase | Acetyl-CoA + Lauroyl-CoA <-> CoA + 3-Oxotetradecanoyl-CoA | cytosol | 2.3.1.9, 2.3.1.16 | NZ_CP042582_1_4502391_4503671 or NZ_CP042582_1_4973085_4971922 | -
rxn06777_c0: (S)-3-Hydroxytetradecanoyl-CoA:NAD+ oxidoreductase | H+ + NADH + 3-Oxotetradecanoyl-CoA -> NAD + (S)-3-Hydroxytetradecanoyl-CoA | cytosol | 1.1.1.35 | NZ_CP042582_1_2038860_2039690 or NZ_CP042582_1_4930486_4931340 | -
rxn07681_c0: rxn07681 | Acetyl-CoA + OPC6-CoA <-> CoA + 3-Oxo-OPC8-CoA | cytosol | 2.3.1.9, 2.3.1.16 | NZ_CP042582_1_4502391_4503671 or NZ_CP042582_1_4973085_4971922 | -
rxn07680_c0: rxn07680 | NAD + 3-Hydroxy-OPC8-CoA <-> H+ + NADH + 3-Oxo-OPC8-CoA | cytosol | 1.1.1.35 | NZ_CP042582_1_2038860_2039690 or NZ_CP042582_1_4930486_4931340 | -
rxn07685_c0: rxn07685 | Acetyl-CoA + OPC4-CoA <-> CoA + 3-Oxo-OPC6-CoA | cytosol | 2.3.1.9, 2.3.1.16 | NZ_CP042582_1_4502391_4503671 or NZ_CP042582_1_4973085_4971922 | -
rxn07684_c0: rxn07684 | NAD + 3-Hydroxy-OPC6-CoA <-> H+ + NADH + 3-Oxo-OPC6-CoA | cytosol | 1.1.1.35 | NZ_CP042582_1_2038860_2039690 or NZ_CP042582_1_4930486_4931340 | -
rxn07689_c0: rxn07689 | Acetyl-CoA + (+)-7-Isojasmonic acid CoA <-> CoA + 3-Oxo-OPC4-CoA | cytosol | 2.3.1.9, 2.3.1.16 | NZ_CP042582_1_4502391_4503671 or NZ_CP042582_1_4973085_4971922 | -
rxn07688_c0: rxn07688 | NAD + 3-Hydroxy-OPC4-CoA <-> H+ + NADH + 3-Oxo-OPC4-CoA | cytosol | 1.1.1.35 | NZ_CP042582_1_2038860_2039690 or NZ_CP042582_1_4930486_4931340 | -
rxn07727_c0: rxn07727 | Acetyl-CoA + (4Z,7Z,10Z,13Z,16Z,19Z)-Docosahexaenoyl-CoA <-> CoA + (6Z,9Z,12Z,15Z,18Z,21Z)-3-Oxotetracosahexa-6,9,12,15,18,21-enoyl-CoA | cytosol | 2.3.1.9, 2.3.1.16 | NZ_CP042582_1_4502391_4503671 or NZ_CP042582_1_4973085_4971922 | -
rxn07743_c0: rxn07743 | Acetyl-CoA + (4Z,7Z,10Z,13Z,16Z)-Docosapentaenoyl-CoA <-> CoA + (6Z,9Z,12Z,15Z,18Z)-3-Oxotetracosapenta-6,9,12,15,18-enoyl-CoA | cytosol | 2.3.1.9, 2.3.1.16 | NZ_CP042582_1_4502391_4503671 or NZ_CP042582_1_4973085_4971922 | -
rxn07880_c0: 7-methyl-3-oxo-6-octenoyl-CoA:acetyl-CoA C-acyltransferase | CoA + 7-Methyl-3-oxo-6-octenoyl-CoA <-> Acetyl-CoA + 5-Methylhex-4-enoyl-CoA | cytosol | 2.3.1.9, 2.3.1.16 | NZ_CP042582_1_4502391_4503671 or NZ_CP042582_1_4973085_4971922 | -
rxn07884_c0: 3-methylcrotonyl-CoA:acetyl-CoA C-acyltransferase | CoA + 5-Methyl-3-oxo-4-hexenoyl-CoA <-> H+ + Acetyl-CoA + Dimethylacryloyl-CoA | cytosol | 2.3.1.9, 2.3.1.16 | NZ_CP042582_1_4502391_4503671 or NZ_CP042582_1_4973085_4971922 | -
rxn01451_c0: (S)-3-Hydroxybutanoyl-CoA:NAD+ oxidoreductase | NAD + (S)-3-Hydroxybutyryl-CoA <-> H+ + NADH + Acetoacetyl-CoA | cytosol | 1.1.1.35 | NZ_CP042582_1_2038860_2039690 or NZ_CP042582_1_4930486_4931340 | -
rxn03287_c0: 3alpha,7alpha,24-trihydroxy-5beta-cholestanoyl-CoA:NAD+ oxidoreductase | NAD + 3alpha,7alpha,24-Trihydroxy-5beta-cholestanoyl-CoA <-> H+ + NADH + 3alpha,7alpha-Dihydroxy-5beta-24-oxocholestanoyl-CoA | cytosol | 1.1.1.35 | NZ_CP042582_1_2038860_2039690 or NZ_CP042582_1_4930486_4931340 | -
rxn03288_c0: acetyl-CoA C-acyltransferase, putative / 3-ketoacyl-CoA thiolase, putative | CoA + 3alpha,7alpha-Dihydroxy-5beta-24-oxocholestanoyl-CoA -> Propionyl-CoA + Chenodeoxyglycocholoyl-CoA | cytosol | 2.3.1.9, 2.3.1.16 | NZ_CP042582_1_4502391_4503671 or NZ_CP042582_1_4973085_4971922 | -
rxn02639_c0: 3alpha,7alpha,12alpha-trihydroxy-5beta-cholanoyl-CoA:propanoyl-CoA C-acyltransferase | Propionyl-CoA + Choloyl-CoA <-> CoA + 3alpha,7alpha,12alpha-Trihydroxy-5beta-24-oxocholestanoyl-CoA | cytosol | 2.3.1.176, 2.3.1.154 | NZ_CP042582_1_292790_294022 | -
rxn03289_c0: 3alpha,7alpha,12alpha,24-tetrahydroxy-5beta-cholestanoyl-CoA:NAD+ oxidoreductase | NAD + 3alpha,7alpha,12alpha,24-Tetrahydroxy-5beta-cholestanoyl-CoA <-> H+ + NADH + 3alpha,7alpha,12alpha-Trihydroxy-5beta-24-oxocholestanoyl-CoA | cytosol | 1.1.1.35 | NZ_CP042582_1_2038860_2039690 or NZ_CP042582_1_4930486_4931340 | -
rxn15495_c0: 3alpha,7alpha,12alpha,24-tetrahydroxy-5beta-cholestanoyl-CoA:NAD+ oxidoreductase | NAD + (24R,25R)-3alpha,7alpha,12alpha,24-Tetrahydroxy-5beta-cholestan-26- oyl-CoA <-> H+ + NADH + 3alpha,7alpha,12alpha-Trihydroxy-5beta-24-oxocholestanoyl-CoA | cytosol | 1.1.1.35 | NZ_CP042582_1_2038860_2039690 or NZ_CP042582_1_4930486_4931340 | -
rxn03636_c0: 4,8,12-Trimethyltridecanoyl-CoA:propanoyl-CoA C2-4,8,12-trimethyltridecanoyltransferase | Propionyl-CoA + 4,8,12-Trimethyltridecanoyl-CoA <-> CoA + 3-Oxopristanoyl-CoA | cytosol | 2.3.1.176, 2.3.1.154 | NZ_CP042582_1_292790_294022 | -
rxn14138_c0: Propanoyl-CoA:acetyl-CoA C-acyltransferase | Propionyl-CoA + Chenodeoxycholoyl-CoA <-> CoA + 3alpha,7alpha-Dihydroxy-5beta-24-oxocholestanoyl-CoA | cytosol | 2.3.1.176, 2.3.1.154 | NZ_CP042582_1_292790_294022 | -
rxn03860_c0: (3S)-3-Hydroxyacyl-CoA:NAD+ oxidoreductase | NAD + (Hydroxymethylphenyl)succinyl-CoA <-> H+ + NADH + Benzoylsuccinyl-CoA | cytosol | 1.1.1.35 | NZ_CP042582_1_2038860_2039690 or NZ_CP042582_1_4930486_4931340 | -
rxn04750_c0: (S)-3-hydroxyacyl-CoA:NAD+ oxidoreductase | H+ + NADH + 3-Oxoadipyl-CoA -> NAD + (3S)-3-Hydroxyadipyl-CoA | cytosol | 1.1.1.35 | NZ_CP042582_1_2038860_2039690 or NZ_CP042582_1_4930486_4931340 | -
rxn07883_c0: 3-hydroxy-5-methylhex-4-enoyl-CoA:NAD+ oxidoreductase | NAD + 3-Hydroxy-5-methylhex-4-enoyl-CoA <-> H+ + NADH + 5-Methyl-3-oxo-4-hexenoyl-CoA | cytosol | 1.1.1.35 | NZ_CP042582_1_2038860_2039690 or NZ_CP042582_1_4930486_4931340 | -
rxn08700_c0: 3-hydroxyacyl-CoA dehydrogenase (3-oxooctadecanoyl-CoA) | NAD + (S)-3-Hydroxyoctadecanoyl-CoA -> H+ + NADH + 3-Oxostearoyl-CoA | cytosol | 1.1.1.35 | NZ_CP042582_1_2038860_2039690 or NZ_CP042582_1_4930486_4931340 | -
rxn08767_c0: 3-ketoacyl-CoA thiolase | CoA + 3-Oxostearoyl-CoA -> H+ + Acetyl-CoA + Palmitoyl-CoA | cytosol | 2.3.1.9, 2.3.1.16 | NZ_CP042582_1_4502391_4503671 or NZ_CP042582_1_4973085_4971922 | -
rxn15510_c0: 3-Hydroxy-2-methylpropanoate:NAD+ oxidoreductase | NAD + (2R)-3-hydroxy-2-methylpropanoate <-> H+ + NADH + (2S)-2-methyl-3-oxopropanoate | cytosol | 1.1.1.35 | NZ_CP042582_1_2038860_2039690 or NZ_CP042582_1_3379405_3378527 or NZ_CP042582_1_4930486_4931340 | -